Organism: Shewanella polaris. Proteins placed by automatic annotation (unreviewed entries).

Member: 3-deoxy-8-phosphooctulonate synthase (EC 2.5.1.55). Genes: kdsA (FH971_03975, A0A4Y5YBN8)
  D-arabinose 5-phosphate + phosphoenolpyruvate + H2O = 3-deoxy-alpha-D-manno-2-octulosonate-8-phosphate + phosphate [RHEA:14053]
Member: Kdo2-lipid IVA acyltransferase (EC 2.3.1.241). Genes: lpxL (FH971_03300, A0A4Y5YBL8)
  an alpha-Kdo-(2->4)-alpha-Kdo-(2->6)-lipid IVA + a fatty acyl-[ACP] = an alpha-Kdo-(2->4)-alpha-Kdo-(2->6)-(acyl)-lipid IVA + holo-[ACP] [RHEA:69396]

Pathway: lipopolysaccharide biosynthesis (bacterial outer membrane biogenesis) in Shewanella polaris.
